1-deoxy-D-xylulose 5-phosphate biosynthesis in Rhizorhapis suberifaciens

Class: Metabolic intermediate biosynthesis. Proteins placed by automatic annotation (unreviewed entries).

Sub-pathway: 1-deoxy-D-xylulose 5-phosphate from D-glyceraldehyde 3-phosphate and pyruvate
Step 1 of 1: 1-deoxy-D-xylulose-5-phosphate synthase (EC 2.2.1.7). Genes: dxs (HNQ99_001429, A0A840HSZ4)
  D-glyceraldehyde 3-phosphate + pyruvate + H(+) = 1-deoxy-D-xylulose 5-phosphate + CO2 [RHEA:12605]
